One subsystem of EMBL GEMs Deinococcus soli Cha et al 2016 N5, a genome-scale metabolic model of Deinococcus soli Cha et al 2016 N5: 3 reactions and 5 genes.
The model file names no subsystems; reactions are grouped by the subsystem or pathway that their identifiers have in BiGG, VMH, KEGG or MetaCyc, so a group may be only a fragment of its pathway.

1. Isobutyryl-CoA mutase, EC 5.4.99.13
   Butanoyl-CoA ⇌ Isobutyryl-CoA  (cytosol)
   Genes: WP_046844289.1 and WP_046844686.1

2. Inositol 2-dehydrogenase, EC 1.1.1.18
   Myo-Inositol + NAD+ → H+ + NADH + 2-Inosose  (cytosol)
   Genes: WP_046844309.1

3. 3-oxoacid CoA-transferase (Succinyl-CoA: acetoacetate), EC 2.8.3.5
   Acetoacetate + Succinyl-CoA → Acetoacetyl-CoA + Succinate  (cytosol)
   Genes: WP_046842848.1 or (WP_046842848.1 and WP_046842852.1)

Genes: WP_046844289.1, WP_046844686.1, WP_046844309.1, WP_046842848.1, WP_046842852.1

Subsystem: Central Metabolism